Organism: Actinacidiphila oryziradicis. Proteins placed by automatic annotation (unreviewed entries).

Member: galactokinase (EC 2.7.1.6). Genes: galK (FCI23_47010, A0A4U0RSV2)
  alpha-D-galactose + ATP = alpha-D-galactose 1-phosphate + ADP + H(+) [RHEA:13553]
Member: UDP-glucose--hexose-1-phosphate uridylyltransferase (EC 2.7.7.12). Genes: galT (FCI23_47000, A0A4U0RUJ9)
  alpha-D-galactose 1-phosphate + UDP-alpha-D-glucose = alpha-D-glucose 1-phosphate + UDP-alpha-D-galactose [RHEA:13989]
Member: UDP-glucose 4-epimerase (EC 5.1.3.2). Genes: galE (FCI23_09505, A0A4U0SPM3), galE (FCI23_47005, A0A4V5MZS2)
  UDP-alpha-D-glucose = UDP-alpha-D-galactose [RHEA:22168]

Pathway: galactose metabolism (carbohydrate metabolism) in Actinacidiphila oryziradicis.
